Isopentenyl diphosphate biosynthesis via DXP pathway in Dyadobacter psychrophilus

Class: Isoprenoid biosynthesis. Proteins placed by automatic annotation (unreviewed entries).

Sub-pathway: isopentenyl diphosphate from 1-deoxy-D-xylulose 5-phosphate
Step 1 of 6: 1-deoxy-D-xylulose-5-phosphate reductoisomerase (EC 1.1.1.267). Genes: dxr (SAMN05660293_05008, A0A1T5H7D3)
  2-C-methyl-D-erythritol 4-phosphate + NADP(+) = 1-deoxy-D-xylulose 5-phosphate + NADPH + H(+) [RHEA:13717]
Step 2 of 6: 2-C-methyl-D-erythritol 4-phosphate cytidylyltransferase (EC 2.7.7.60). Genes: ispD (SAMN05660293_03237, A0A1T5FMR4)
  2-C-methyl-D-erythritol 4-phosphate + CTP + H(+) = 4-CDP-2-C-methyl-D-erythritol + diphosphate [RHEA:13429]
Step 3 of 6: 4-(cytidine 5'-diphospho)-2-C-methyl-D-erythritol kinase (EC 2.7.1.148). Genes: ispE (SAMN05660293_04838, A0A1T5H3V3)
  4-CDP-2-C-methyl-D-erythritol + ATP = 4-CDP-2-C-methyl-D-erythritol 2-phosphate + ADP + H(+) [RHEA:18437]
Step 4 of 6: 2-C-methyl-D-erythritol 2,4-cyclodiphosphate synthase (EC 4.6.1.12). Genes: ispF (SAMN05660293_03552, A0A1T5FXA4)
  4-CDP-2-C-methyl-D-erythritol 2-phosphate = 2-C-methyl-D-erythritol 2,4-cyclic diphosphate + CMP [RHEA:23864]
Step 5 of 6: (E)-4-hydroxy-3-methylbut-2-enyl-diphosphate synthase (flavodoxin) (EC 1.17.7.3); (E)-4-hydroxy-3-methylbut-2-enyl-diphosphate synthase (ferredoxin) (EC 1.17.7.1). Genes: ispG (SAMN05660293_04012, A0A1T5GF17)
  (2E)-4-hydroxy-3-methylbut-2-enyl diphosphate + oxidized [flavodoxin] + H2O + 2 H(+) = 2-C-methyl-D-erythritol 2,4-cyclic diphosphate + reduced [flavodoxin] [RHEA:43604]
  (2E)-4-hydroxy-3-methylbut-2-enyl diphosphate + 2 oxidized [2Fe-2S]-[ferredoxin] + H2O = 2-C-methyl-D-erythritol 2,4-cyclic diphosphate + 2 reduced [2Fe-2S]-[ferredoxin] + H(+) [RHEA:26119]
